Phenylalanine metabolism - Lathyrus oleraceus (garden pea)
KEGG pathway psat00360
Organism: Lathyrus oleraceus (garden pea) (Eukaryotes > Plants > Eudicots > Pea family)
Genes are placed on KEGG's reference pathway by orthology. The organism may not use every step.
Class: Metabolism > Amino acid metabolism

Reactions
- 5-Carboxy-2-pentenoyl-CoA => (3S)-3-Hydroxyadipyl-CoA. 5-Carboxy-2-pentenoyl-CoA + H2O <=> (3S)-3-Hydroxyadipyl-CoA (R06942, EC 4.2.1.17). Catalysed by enoyl-CoA hydratase: 127073179.
- (3S)-3-Hydroxyadipyl-CoA => 3-Oxoadipyl-CoA. (3S)-3-Hydroxyadipyl-CoA + NAD+ <=> 3-Oxoadipyl-CoA + NADH + H+ (R06941, EC 1.1.1.157). Catalysed by 3-hydroxybutyryl-CoA dehydrogenase: 127075473.
- Phenylpyruvate <=> L-Phenylalanine. L-Phenylalanine + 2-Oxoglutarate <=> Phenylpyruvate + L-Glutamate (R00694, EC 2.6.1.1, 2.6.1.5, 2.6.1.9). Catalysed by aspartate aminotransferase, chloroplastic: 127098047; tyrosine aminotransferase: 127075401; histidinol-phosphate aminotransferase: 127076617, 127126704; aspartate aminotransferase, cytoplasmic: 127084859; aspartate aminotransferase, mitochondrial: 127107436; bifunctional aspartate aminotransferase and glutamate/aspartate-prephenate aminotransferase: 127101572.
- Phenylpyruvate => 2-Hydroxyphenylacetate. Phenylpyruvate + Oxygen <=> 2-Hydroxyphenylacetate + CO2 (R01372, EC 1.13.11.27). Catalysed by 4-hydroxyphenylpyruvate dioxygenase: 127117777.
- Phenylpyruvate <=> 2-Hydroxy-3-phenylpropenoate (R01378, EC 5.3.2.1). Catalysed by phenylpyruvate tautomerase: 127127657, 127138589.
- 2-Phenylacetamide => Phenylacetic acid. 2-Phenylacetamide + H2O <=> Phenylacetic acid + Ammonia (R02540, EC 3.5.1.4). Catalysed by amidase: 127091088, 127100700, 127103253.
- L-Phenylalanine => trans-Cinnamate. L-Phenylalanine <=> trans-Cinnamate + Ammonia (R00697, EC 4.3.1.24). Catalysed by phenylalanine ammonia-lyase: 127117466, 127117704, 127092228, 127125804, 127125805, 127125806, 127098546, 127126312, 127132696, 127132697.
- L-Phenylalanine => Phenethylamine. L-Phenylalanine <=> Phenethylamine + CO2 (R00699, EC 4.1.1.28). Catalysed by aromatic-L-amino-acid/L-tryptophan decarboxylase: 127076037, 127125965.
- Phenethylamine <=> Phenylacetaldehyde. Phenethylamine + Oxygen + H2O <=> Phenylacetaldehyde + Ammonia + Hydrogen peroxide (R02613, EC 1.4.3.21). Catalysed by primary-amine oxidase: 127119262, 127073391, 127073392, 127092943, 127093175, 127074937, 127096111, 127083439, 127083691.
